L-histidine biosynthesis in Polynucleobacter victoriensis

Class: Amino-acid biosynthesis. Proteins placed by automatic annotation (unreviewed entries).

Sub-pathway: L-histidine from 5-phospho-alpha-D-ribose 1-diphosphate
Step 1 of 9: ATP phosphoribosyltransferase (EC 2.4.2.17). Genes: hisG (SAMN06295916_0813, A0A212TB78)
  1-(5-phospho-beta-D-ribosyl)-ATP + diphosphate = 5-phospho-alpha-D-ribose 1-diphosphate + ATP [RHEA:18473]
Step 2 of 9: phosphoribosyl-ATP diphosphatase (EC 3.6.1.31). Genes: hisE (SAMN06295916_0804, A0A212TB63)
  1-(5-phospho-beta-D-ribosyl)-ATP + H2O = 1-(5-phospho-beta-D-ribosyl)-5'-AMP + diphosphate + H(+) [RHEA:22828]
Step 3 of 9: phosphoribosyl-AMP cyclohydrolase (EC 3.5.4.19); phosphoribosyl-ATP diphosphatase (EC 3.6.1.31). Genes: hisI (SAMN06295916_0805, A0A212TB67)
  1-(5-phospho-beta-D-ribosyl)-5'-AMP + H2O = 1-(5-phospho-beta-D-ribosyl)-5-[(5-phospho-beta-D-ribosylamino)methylideneamino]imidazole-4-carboxamide [RHEA:20049]
  1-(5-phospho-beta-D-ribosyl)-ATP + H2O = 1-(5-phospho-beta-D-ribosyl)-5'-AMP + diphosphate + H(+) [RHEA:22828]
Step 4 of 9: 1-(5-phosphoribosyl)-5-[(5-phosphoribosylamino)methylideneamino]imidazole-4-carboxamide isomerase (EC 5.3.1.16). Genes: hisA (SAMN06295916_0807, A0A212TB77)
  1-(5-phospho-beta-D-ribosyl)-5-[(5-phospho-beta-D-ribosylamino)methylideneamino]imidazole-4-carboxamide = 5-[(5-phospho-1-deoxy-D-ribulos-1-ylimino)methylamino]-1-(5-phospho-beta-D-ribosyl)imidazole-4-carboxamide [RHEA:15469]
Step 5 of 9: imidazole glycerol-phosphate synthase (EC 4.3.2.10). Genes: hisF (SAMN06295916_0806, A0A212TB69)
  5-[(5-phospho-1-deoxy-D-ribulos-1-ylimino)methylamino]-1-(5-phospho-beta-D-ribosyl)imidazole-4-carboxamide + L-glutamine = D-erythro-1-(imidazol-4-yl)glycerol 3-phosphate + 5-amino-1-(5-phospho-beta-D-ribosyl)imidazole-4-carboxamide + L-glutamate + H(+) [RHEA:24793]
Step 5 of 9: imidazole glycerol-phosphate synthase (EC 4.3.2.10); glutaminase (EC 3.5.1.2). Genes: hisH (SAMN06295916_0808, A0A212TB79)
  5-[(5-phospho-1-deoxy-D-ribulos-1-ylimino)methylamino]-1-(5-phospho-beta-D-ribosyl)imidazole-4-carboxamide + L-glutamine = D-erythro-1-(imidazol-4-yl)glycerol 3-phosphate + 5-amino-1-(5-phospho-beta-D-ribosyl)imidazole-4-carboxamide + L-glutamate + H(+) [RHEA:24793]
  L-glutamine + H2O = L-glutamate + NH4(+) [RHEA:15889]
Step 6 of 9: imidazoleglycerol-phosphate dehydratase (EC 4.2.1.19). Genes: hisB (SAMN06295916_0809, A0A212TAQ0)
  D-erythro-1-(imidazol-4-yl)glycerol 3-phosphate = 3-(imidazol-4-yl)-2-oxopropyl phosphate + H2O [RHEA:11040]
Step 7 of 9: histidinol-phosphate transaminase (EC 2.6.1.9). Genes: hisC (SAMN06295916_0407, A0A212T4X5), hisC (SAMN06295916_0810, A0A212TB89)
  L-histidinol phosphate + 2-oxoglutarate = 3-(imidazol-4-yl)-2-oxopropyl phosphate + L-glutamate [RHEA:23744]
Step 9 of 9: histidinol dehydrogenase (EC 1.1.1.23). Genes: hisD (SAMN06295916_0812, A0A212TAT3)
  L-histidinol + 2 NAD(+) + H2O = L-histidine + 2 NADH + 3 H(+) [RHEA:20641]

Not placed at a step:
Other members. Genes: hisZ (SAMN06295916_0095, A0A212T0P2)
